Glycogen metabolism in Monodelphis domestica

Class: Glycan biosynthesis. Proteins placed by automatic annotation (unreviewed entries).

Other members. Genes: PHKA2 (F6UJJ9), ENSMODG00000011092.5 (F7E5F4), ENSMODG00000012900.4 (F7GDG7), ENSMODG00000045536.1 (A0A5F8G9V7)
